Organism: Physcomitrium patens
Source: MapMan bin assignment (MapMan store resource 542)

Genes assigned to this bin (2):
- pp3c11_980v3.1
- pp3c2_28760v3.1

MapMan bin: Multi-process regulation > G-protein-dependent signalling > heterotrimeric G-protein complex > component gamma
Identifier: 27.9.2.4
Parent bin: Multi-process regulation > G-protein-dependent signalling > heterotrimeric G-protein complex
